phylloquinol biosynthesis

Organism: Panicum hallii
Source: PhalliiCyc enzyme list, placed on PMN pathways by enzyme name (computationally predicted pathway/genome database)

Identifier: PWY-5027
Synonyms: vitamin K1 biosynthesis; phylloquinone biosynthesis
Pathway class: Phylloquinol Biosynthesis; Vitamin Biosynthesis
Part of: superpathway of phylloquinol biosynthesis
Linked pathways: 1,4-dihydroxy-2-naphthoate -> 1,4-dihydroxy-2-naphthoate biosynthesis II (plants); chorismate -> chorismate biosynthesis I
Evidence in the reference record: computational

Summary (from the reference record of this pathway):
General background: Phylloquinone (vitamin K1, 2-methyl-3-phytyl-1,4-naphthoquinone) acts as the electron transfer cofactor A1 of photosystem I (PS I) in higher plants and cyanobacteria. In microbial organisms a very similar compound menaquinone (menaquinol-8 biosynthesis) plays an essential role in several anaerobic electron transport systems [PMID 8626063]. The chemical structure of menaquinone (vitamin K2) exhibits a partly unsaturated predominantly C-40 side chain whereas phylloquinone consists of a mostly saturated, C-20 phytyl side chain [PMID 15686525]. The biosynthesis of phylloquinone was studied in detail in the cyanobacteria Synechocystis sp. PCC 6803 and the genes encoding enzymes of this pathway were identified by comparison with genes encoding enzymes of the menaquinone biosynthetic pathway in Escherichia coli [PMID 8626063]. With the isolation and functional confirmation of the homolog genes in Synechocystis encoding for phytyl transferase, 1,4-dihydroxy-2-naphthoate synthase [PMID 10722690], 2-phytyl-1,4-naphthoquinone methyltransferase [PMID 11772039], SHCHC synthase and o-succinylbenzoic acid-CoA synthase most of the enzymatic steps of the phylloquinone bisoynthesis have been determined and proven to be highly identical with those in the menaquinone biosynthesis. The biosynthesis of certain components of the multienzyme complex PS I of cyanobacteria and plants such as phylloquinone have been found to follow analogous routes including corresponding enzymatic activities which reflects the function and phylogenetic origin of PS I in photosynthetic species. About the pathway: The enzymatic steps involved in the biosynthesis of phylloquinone in cyanobacteria and plants are almost identical to the biosynthetic route leading to the microbial complement menaquinone. However, it has been demonstrated in cell suspensions of Galium mollugo that the formation of the key intermediate 1,4-dihydroxy-2-naphtoate (DHNA) preferably occurs via 4-(2'-carboxyphenyl)-4-oxobutyryl CoA. The o-succinylbenzoate CoA ligase catalyzes the attachment of the CoA to the C1 of the side chain of o-succinylbenzoate (OSB), creating the "aliphatic" variant of o-succinylbenzoate-CoA instead of forming the "aromatic" isomer where the CoA ester is attached to the aromatic carboxyl group. The following reaction, the prenylation of DHNA is the discernible step between phylloquinone and menaquinone biosynthesis. The DHNA phytyltransferase catalyzes the attachment of a C-20 phytyl side chain leading to demethylphylloquinone [PMID 15686525], whereas the microbial DHNA octaprenyltransferase attaches a C-40 side chain forming demethylmenaquinone-8. It has been found that phylloquinone is not absolutely required for efficient electron transfer in PS I [PMID 10722690]. In Synechocystis sp. PCC 6803 benzoquinones such as plastoquinone-9, usually acting as secondary electron acceptor in PS II [PMID 11470786] [PMID 15681848] can efficiently replace phylloquinone in the A1-site of PS I as a one-electron cofactor. However, as shown in an Arabidopsis mutant the deficiency of phylloquinone causes distortions in the thylakoid structure of chloroplasts, may abolish PS I and affects the functionality of PS II [PMID 15686525].

Steps:
1. 1,4-dihydroxy-2-naphthoate + an oxidized electron carrier => 2-carboxy-1,4-naphthoquinone + a reduced two electron carrier (RXN-17066)
   no enzyme is linked to this step in the database
2. 2-carboxy-1,4-naphthoquinone + phytyl diphosphate + H+ => demethylphylloquinone + diphosphate + CO2 (EC 2.5.1.130; RXN-7568)
   enzyme: 1,4-dihydroxy-2-naphthoate phytyltransferase, encoded by Pahal.9G573900
3. demethylphylloquinone + NADPH + H+ => demethylphylloquinol + NADP+ (EC 1.6.5.12; RXN-17007)
   enzyme: demethylphylloquinone dehydrogenase, encoded by Pahal.4G252400
4. S-adenosyl-L-methionine + demethylphylloquinol => phylloquinol + S-adenosyl-L-homocysteine + H+ (EC 2.1.1.329; RXN-7569)
   enzyme: demethylphylloquinol methyltransferase, encoded by Pahal.7G213600

Genes (3): Pahal.9G573900, Pahal.4G252400, Pahal.7G213600
